phospholipid remodeling (phosphatidylcholine, yeast) in Saccharina latissima
Subsystem of 16bestgem Saccharina latissima FEMALE, a genome-scale metabolic model of Saccharina latissima. It holds 3 reactions and 35 genes.

reaction | equation | compartment | EC | gene rule | PMID
RXN-1641 | a phosphatidylcholine + a 1,2-diacyl-sn-glycerol => a triacyl-sn-glycerol + a 2-lysophosphatidylcholine | cytosol | - | (S_latissima_F_contig2113_6451_1) or (S_latissima_F_contig542_13152_1 and S_latissima_F_contig2912_9033_1 and S_latissima_F_contig54_13130_1 and S_latissima_F_contig2912_9032_1 and S_latissima_F_contig1511_3606_1 and S_latissima_F_contig2133_6527_1 and S_latissima_F_contig542_13151_1 and S_latissima_F_contig1511_3605_1) or (S_latissima_F_contig110_841_1) | -
RXN-15065: phospholipase A2 | 1,2-dipalmitoyl-sn-glycero-3-phosphocholine + H2O => 1-palmitoyl-sn-glycero-3-phosphocholine + palmitate + H+ | cytosol | - | (S_latissima_F_contig378_10730_1) or (S_latissima_F_contig2231_6876_1 and S_latissima_F_contig132_2437_1 and S_latissima_F_contig132_2436_1) or (S_latissima_F_contig998_17658_1) or (S_latissima_F_contig572_13504_1) or (S_latissima_F_contig1346_2559_1) or (S_latissima_F_contig132_2436_1) or (S_latissima_F_contig850_16394_1) or (S_latissima_F_contig1865_5322_1) or (S_latissima_F_contig525_12992_1) or (S_latissima_F_contig132_2437_1) or (S_latissima_F_contig2231_6876_1) or (S_latissima_F_contig144_3193_1) or (S_latissima_F_contig41_11292_1) or (S_latissima_F_contig373_10667_1) | -
RXN-15066 | palmitoyl-CoA + 1-palmitoyl-sn-glycero-3-phosphocholine <=> 1,2-dipalmitoyl-sn-glycero-3-phosphocholine + coenzyme A | cytosol | - | (S_latissima_F_contig971_17476_1) or (S_latissima_F_contig165_4356_1) or (S_latissima_F_contig723_15112_1) or (S_latissima_F_contig90_16837_1) or (S_latissima_F_contig157_3928_1) or (S_latissima_F_contig90_16838_1 and S_latissima_F_contig90_16837_1) or (S_latissima_F_contig90_16839_1) or (S_latissima_F_contig351_10315_1) or (S_latissima_F_contig90_16838_1 and S_latissima_F_contig90_16837_1 and S_latissima_F_contig90_16839_1) or (S_latissima_F_contig1477_3436_1 and S_latissima_F_contig1138_1150_1) or (S_latissima_F_contig971_17475_1) or (S_latissima_F_contig184_5243_1) | -

Genes: S_latissima_F_contig378_10730_1, S_latissima_F_contig2231_6876_1, S_latissima_F_contig132_2437_1, S_latissima_F_contig132_2436_1, S_latissima_F_contig998_17658_1, S_latissima_F_contig572_13504_1, S_latissima_F_contig1346_2559_1, S_latissima_F_contig850_16394_1, S_latissima_F_contig1865_5322_1, S_latissima_F_contig525_12992_1, S_latissima_F_contig144_3193_1, S_latissima_F_contig41_11292_1, S_latissima_F_contig373_10667_1, S_latissima_F_contig971_17476_1, S_latissima_F_contig165_4356_1, S_latissima_F_contig723_15112_1, S_latissima_F_contig90_16837_1, S_latissima_F_contig157_3928_1, S_latissima_F_contig90_16838_1, S_latissima_F_contig90_16839_1, S_latissima_F_contig351_10315_1, S_latissima_F_contig1477_3436_1, S_latissima_F_contig1138_1150_1, S_latissima_F_contig971_17475_1, S_latissima_F_contig184_5243_1, S_latissima_F_contig2113_6451_1, S_latissima_F_contig542_13152_1, S_latissima_F_contig2912_9033_1, S_latissima_F_contig54_13130_1, S_latissima_F_contig2912_9032_1, S_latissima_F_contig1511_3606_1, S_latissima_F_contig2133_6527_1, S_latissima_F_contig542_13151_1, S_latissima_F_contig1511_3605_1, S_latissima_F_contig110_841_1